Pyrimidine metabolism - Sinomonas cyclohexanicum
KEGG pathway ccyc00240
Organism: Sinomonas cyclohexanicum (Prokaryotes > Bacteria > Actinomycetota > Sinomonas)
Genes are placed on KEGG's reference pathway by orthology. The organism may not use every step.
Class: Metabolism > Nucleotide metabolism

Pyrimidine ribonucleotide biosynthesis, UMP => UDP/UTP,CDP/CTP (module M00052, complete in this genome)
1) UMP <=> UDP. ATP + UMP <=> ADP + UDP (R00158, EC 2.7.4.22). Catalysed by uridylate kinase: pyrH (SCMU_15330).
2) UDP <=> UTP. ATP + UDP <=> ADP + UTP (R00156, EC 2.7.4.6). Catalysed by nucleoside-diphosphate kinase: ndk (SCMU_23090).
3) UTP => CTP. ATP + UTP + Ammonia <=> ADP + Orthophosphate + CTP (R00571, EC 6.3.4.2). Catalysed by CTP synthase: SCMU_16900. Alternatively: ATP + UTP + L-Glutamine + H2O <=> ADP + Orthophosphate + CTP + L-Glutamate (R00573, EC 6.3.4.2). Catalysed by CTP synthase: SCMU_16900.
4) CTP <=> CDP. ATP + CDP <=> ADP + CTP (R00570, EC 2.7.4.6). Catalysed by nucleoside-diphosphate kinase: ndk.

Deoxyribonucleotide biosynthesis, ADP/GDP/CDP/UDP => dATP/dGTP/dCTP/dUTP (module M00053, complete in this genome)
1) ADP => dADP. dADP + Thioredoxin disulfide + H2O <=> Thioredoxin + ADP (R02017, EC 1.17.4.1). Catalysed by ribonucleoside-diphosphate reductase alpha chain: nrdE2 (SCMU_22490); ribonucleoside-diphosphate reductase beta chain: SCMU_22480.
2) dADP => dATP. ATP + dADP <=> ADP + dATP (R01137, EC 2.7.4.6). Catalysed by nucleoside-diphosphate kinase: ndk.
3) New starting compound: GDP => dGDP. dGDP + Thioredoxin disulfide + H2O <=> GDP + Thioredoxin (R02019, EC 1.17.4.1). Catalysed by ribonucleoside-diphosphate reductase alpha chain: nrdE2; ribonucleoside-diphosphate reductase beta chain: SCMU_22480.
4) dGDP => dGTP. ATP + dGDP <=> ADP + dGTP (R01857, EC 2.7.4.6). Catalysed by nucleoside-diphosphate kinase: ndk.
5) New starting compound: CDP => dCDP. dCDP + Thioredoxin disulfide + H2O <=> Thioredoxin + CDP (R02024, EC 1.17.4.1). Catalysed by ribonucleoside-diphosphate reductase alpha chain: nrdE2; ribonucleoside-diphosphate reductase beta chain: SCMU_22480.
6) dCDP <=> dCTP. ATP + dCDP <=> ADP + dCTP (R02326, EC 2.7.4.6). Catalysed by nucleoside-diphosphate kinase: ndk.
7) New starting compound: UDP => dUDP. dUDP + Thioredoxin disulfide + H2O <=> Thioredoxin + UDP (R02018, EC 1.17.4.1). Catalysed by ribonucleoside-diphosphate reductase alpha chain: nrdE2; ribonucleoside-diphosphate reductase beta chain: SCMU_22480.
8) dUDP <=> dUTP. ATP + dUDP <=> ADP + dUTP (R02331, EC 2.7.4.6). Catalysed by nucleoside-diphosphate kinase: ndk.

De novo pyrimidine biosynthesis, glutamine (+ PRPP) => UMP (module M00051, partly present)
1) L-Glutamine => Carbamoyl phosphate. 2 ATP + L-Glutamine + HCO3- + H2O <=> 2 ADP + Orthophosphate + L-Glutamate + Carbamoyl phosphate (R00575, EC 6.3.5.5). Catalysed by carbamoyl-phosphate synthase large subunit: carB (SCMU_21710); carbamoyl-phosphate synthase small subunit: carA (SCMU_21720).
2) Carbamoyl phosphate => N-Carbamoyl-L-aspartate. Carbamoyl phosphate + L-Aspartate <=> Orthophosphate + N-Carbamoyl-L-aspartate (R01397, EC 2.1.3.2). Catalysed by aspartate carbamoyltransferase catalytic subunit: pyrB (SCMU_21750).
3) N-Carbamoyl-L-aspartate <=> (S)-Dihydroorotate. (S)-Dihydroorotate + H2O <=> N-Carbamoyl-L-aspartate (R01993, EC 3.5.2.3). Catalysed by dihydroorotase: pyrC (SCMU_21740).
4) (S)-Dihydroorotate <=> Orotate. (S)-Dihydroorotate + Quinone <=> Orotate + Hydroquinone (R01868, EC 1.3.5.2). Catalysed by dihydroorotate dehydrogenase: pyrD (SCMU_21320).
5) Orotate + 5-Phospho-alpha-D-ribose 1-diphosphate <=> Orotidine 5'-phosphate. Orotidine 5'-phosphate + Diphosphate <=> Orotate + 5-Phospho-alpha-D-ribose 1-diphosphate (R01870, EC 2.4.2.10). Catalysed by orotate phosphoribosyltransferase: pyrE (SCMU_04500).
6) Orotidine 5'-phosphate => UMP. Orotidine 5'-phosphate <=> UMP + CO2 (R00965, EC 4.1.1.23). Catalysed by orotidine-5'-phosphate decarboxylase: pyrF (SCMU_21690).

Pyrimidine deoxyribonucleotide biosynthesis, UDP => dTTP (module M00938, partly present)
1) UDP => dUDP. Reaction R02018 (nrdE2, SCMU_22480), as in step 7 of module M00053.
2) dUDP <=> dUTP. Reaction R02331 (ndk), as in step 8 of module M00053.
3) dUTP => dUMP. Reaction R02100. No gene is listed for this step.
4) dUMP => dTMP. dUMP + 5,10-Methylenetetrahydrofolate <=> Dihydrofolate + dTMP (R02101, EC 2.1.1.45). Catalysed by thymidylate synthase: thyA (SCMU_30520). Alternatively: 5,10-Methylenetetrahydrofolate + dUMP + NADPH + H+ <=> Tetrahydrofolate + dTMP + NADP+ (R06613, EC 2.1.1.148). Catalysed by thymidylate synthase (FAD): thyX (SCMU_14700).
5) dTMP => dTDP. ATP + dTMP <=> ADP + dTDP (R02094, EC 2.7.4.9). Catalysed by dTMP kinase: SCMU_07760.
6) dTDP <=> dTTP. ATP + dTDP <=> ADP + dTTP (R02093, EC 2.7.4.6). Catalysed by nucleoside-diphosphate kinase: ndk.

Further reactions
- 5,6-Dihydrouracil <=> 3-Ureidopropionate. 5,6-Dihydrouracil + H2O <=> 3-Ureidopropionate (R02269, EC 3.5.2.2). Catalysed by dihydropyrimidinase: SCMU_17100.
- (R)-5,6-Dihydrothymine <=> (R)-3-Ureidoisobutyrate. (R)-5,6-Dihydrothymine + H2O <=> (R)-3-Ureidoisobutyrate (R03055, EC 3.5.2.2). Catalysed by dihydropyrimidinase: SCMU_17100.
- 3-Oxopropanoate => 3-Hydroxypropanoate. 3-Hydroxypropanoate + NADP+ <=> 3-Oxopropanoate + NADPH + H+ (R09289, EC 1.1.1.-). Catalysed by 3-hydroxypropanoate dehydrogenase: SCMU_02860.
- Uracil => UMP. UMP + Diphosphate <=> Uracil + 5-Phospho-alpha-D-ribose 1-diphosphate (R00966, EC 2.4.2.9). Catalysed by uracil phosphoribosyltransferase: upp (SCMU_06780); pyrimidine operon attenuation protein / uracil phosphoribosyltransferase: pyrR (SCMU_21760).
- UMP => Uridine. UMP + H2O <=> Uridine + Orthophosphate (R00963, EC 3.1.3.5). Catalysed by 5'-nucleotidase: SCMU_04530.
- dUMP => dUDP. ATP + dUMP <=> ADP + dUDP (R02098, EC 2.7.4.9). Catalysed by dTMP kinase: SCMU_07760.
- dUMP => Deoxyuridine. dUMP + H2O <=> Deoxyuridine + Orthophosphate (R02102, EC 3.1.3.5). Catalysed by 5'-nucleotidase: SCMU_04530.
- Deoxyuridine => dUMP. ATP + Deoxyuridine <=> ADP + dUMP (R02099, EC 2.7.1.21). Catalysed by thymidine kinase: tdk (SCMU_18590).
- Deoxyuridine <=> Uracil. Deoxyuridine + Orthophosphate <=> Uracil + 2-Deoxy-D-ribose 1-phosphate (R02484, EC 2.4.2.4). Catalysed by thymidine phosphorylase: SCMU_12140.
- dTMP => Thymidine. dTMP + H2O <=> Thymidine + Orthophosphate (R01569, EC 3.1.3.5). Catalysed by 5'-nucleotidase: SCMU_04530.
- Thymidine => dTMP. ATP + Thymidine <=> ADP + dTMP (R01567, EC 2.7.1.21). Catalysed by thymidine kinase: tdk.
- Thymidine <=> Thymine + 2-Deoxy-D-ribose 1-phosphate. Thymidine + Orthophosphate <=> Thymine + 2-Deoxy-D-ribose 1-phosphate (R01570, EC 2.4.2.4). Catalysed by thymidine phosphorylase: SCMU_12140.
- dTTP => dTMP. dTTP + H2O <=> dTMP + Diphosphate (R11323, EC 3.6.1.-). Catalysed by nucleoside triphosphate pyrophosphatase: SCMU_13430.
- UTP => UMP. UTP + H2O <=> UMP + Diphosphate (R00662, EC 3.6.1.-). Catalysed by nucleoside triphosphate pyrophosphatase: SCMU_13430.
- CTP => CMP. CTP + H2O <=> CMP + Diphosphate (R00515, EC 3.6.1.-). Catalysed by nucleoside triphosphate pyrophosphatase: SCMU_13430.
- Cytosine => Uracil. Cytosine + H2O <=> Uracil + Ammonia (R00974, EC 3.5.4.1). Catalysed by cytosine/creatinine deaminase: SCMU_08920.
- CMP => Cytidine. CMP + H2O <=> Cytidine + Orthophosphate (R00511, EC 3.1.3.5). Catalysed by 5'-nucleotidase: SCMU_04530.
- CMP <=> CDP. ATP + CMP <=> ADP + CDP (R00512, EC 2.7.4.25). Catalysed by CMP/dCMP kinase: SCMU_17370.
- dCMP => Deoxycytidine. dCMP + H2O <=> Deoxycytidine + Orthophosphate (R01664, EC 3.1.3.5). Catalysed by 5'-nucleotidase: SCMU_04530.
- dCMP <=> dCDP. ATP + dCMP <=> ADP + dCDP (R01665, EC 2.7.4.25). Catalysed by CMP/dCMP kinase: SCMU_17370.
- 2'-Deoxy-5-hydroxymethylcytidine-5'-diphosphate => 2'-Deoxy-5-hydroxymethylcytidine-5'-triphosphate. 2'-Deoxy-5-hydroxymethylcytidine-5'-diphosphate + ATP <=> 2'-Deoxy-5-hydroxymethylcytidine-5'-triphosphate + ADP (R00139, EC 2.7.4.6). Catalysed by nucleoside-diphosphate kinase: ndk.
- dCTP => dUTP. dCTP + H2O <=> dUTP + Ammonia (R02325, EC 3.5.4.13). Catalysed by dCTP deaminase: dcd (SCMU_35910).
- 5-Methylcytosine => Thymine. 5-Methylcytosine + H2O <=> Thymine + Ammonia (R01411, EC 3.5.4.1). Catalysed by cytosine/creatinine deaminase: SCMU_08920.
- 2',3'-Cyclic UMP => 3'-UMP. 2',3'-Cyclic UMP + H2O <=> 3'-UMP (R03538, EC 3.1.4.16). Catalysed by 2',3'-cyclic-nucleotide 2'-phosphodiesterase / 3'-nucleotidase: SCMU_30170.
- 3'-UMP => Uridine. 3'-UMP + H2O <=> Uridine + Orthophosphate (R01877, EC 3.1.3.6). Catalysed by 2',3'-cyclic-nucleotide 2'-phosphodiesterase / 3'-nucleotidase: SCMU_30170.
- 2',3'-Cyclic CMP => 3'-CMP. 2',3'-Cyclic CMP + H2O <=> 3'-CMP (R03929, EC 3.1.4.16). Catalysed by 2',3'-cyclic-nucleotide 2'-phosphodiesterase / 3'-nucleotidase: SCMU_30170.
- 3'-CMP => Cytidine. 3'-CMP + H2O <=> Cytidine + Orthophosphate (R02370, EC 3.1.3.6). Catalysed by 2',3'-cyclic-nucleotide 2'-phosphodiesterase / 3'-nucleotidase: SCMU_30170.

Modules complete in this genome
- Pyrimidine ribonucleotide biosynthesis, UMP => UDP/UTP,CDP/CTP (M00052)
- Deoxyribonucleotide biosynthesis, ADP/GDP/CDP/UDP => dATP/dGTP/dCTP/dUTP (M00053)
